One subsystem of EMBL GEMs Leptotrichia trevisanii DSM 22070, a genome-scale metabolic model of Leptotrichia trevisanii DSM 22070: 71 reactions and 74 genes.
The model file names no subsystems; reactions are grouped by the subsystem or pathway that their identifiers have in BiGG, VMH, KEGG or MetaCyc, so a group may be only a fragment of its pathway.

1. 2  hydroxymethyl phenol transport inout via proton symport
   H+ [extracellular space] + 2 Hydroxymethyl phenol [extracellular space] ⇌ H+ [cytosol] + 2 Hydroxymethyl phenol [cytosol]

2. 2 Phosphoglycolate transport inout via proton symport
   H+ [extracellular space] + 2-Phosphoglycolate [extracellular space] ⇌ 2-Phosphoglycolate [cytosol] + H+ [cytosol]

3. 3  AMP transport inout via proton symport
   3'-AMP [extracellular space] + H+ [extracellular space] ⇌ H+ [cytosol] + 3'-AMP [cytosol]

4. 3  CMP transport in via proton symport
   3'-cmp [extracellular space] + H+ [extracellular space] ⇌ H+ [cytosol] + 3'-cmp [cytosol]

5. Guanosine 3  phsophate transport inout via proton symport
   3'-GMP [extracellular space] + H+ [extracellular space] ⇌ H+ [cytosol] + 3'-GMP [cytosol]

6. 3  UMP transport in via proton symport
   3'-UMP [extracellular space] + H+ [extracellular space] ⇌ H+ [cytosol] + 3'-UMP [cytosol]

7. 5 Methylthio D ribose transport inout via proton symport
   5-Methylthio-D-ribose [extracellular space] + H+ [extracellular space] ⇌ 5-Methylthio-D-ribose [cytosol] + H+ [cytosol]

8. 4 aminobenzoate extracellular to cytosol
   4-Aminobenzoate [extracellular space] ⇌ 4-Aminobenzoate [cytosol]

9. N-Acetyl-D-glucosamine transport via PEP:Pyr PTS
   Phosphoenolpyruvate [cytosol] + N-Acetyl-D-glucosamine [extracellular space] → N-Acetyl-D-glucosamine 6-phosphate [cytosol] + Pyruvate [cytosol]
   Genes: WP_026748454.1 and WP_026748688.1 and WP_026749091.1

10. L-alanine transport via ABC system
   ATP [cytosol] + H2O [cytosol] + L-Alanine [extracellular space] → ADP [cytosol] + L-Alanine [cytosol] + H+ [cytosol] + Phosphate [cytosol]
   Genes: WP_021769782.1 and WP_026749623.1 and WP_026749625.1 and WP_026749626.1 and WP_026749627.1

11. R R  butanediol transport
   R R 2 3 Butanediol [cytosol] ⇌ R R 2 3 Butanediol [extracellular space]

12. Calcium efflux  via ABC system, EC 3.6.3, 3.6.3.8
   ATP [cytosol] + Calcium [cytosol] + H2O [cytosol] → ADP [cytosol] + H+ [cytosol] + Phosphate [cytosol] + Calcium [extracellular space]
   Genes: WP_026748473.1

13. Cadmium transport out via ABC system, EC 3.6.3.46
   ATP [cytosol] + Cadmium [cytosol] + H2O [cytosol] → ADP [cytosol] + H+ [cytosol] + Phosphate [cytosol] + Cadmium [extracellular space]
   Genes: WP_026749322.1 or WP_026749409.1

14. Cadminum transport out via antiport
   Cadmium [cytosol] + H+ [extracellular space] + Potassium [extracellular space] → H+ [cytosol] + Potassium [cytosol] + Cadmium [extracellular space]
   Genes: WP_026748334.1

15. Cellobiose transport via PEP:Pyr PTS
   Phosphoenolpyruvate [cytosol] + Cellobiose [extracellular space] → Pyruvate [periplasm] + 6pgg c [cytosol]
   Genes: WP_026747918.1 or (WP_026749060.1 and WP_026749508.1)

16. Choline transport via ABC system
   ATP [cytosol] + H2O [cytosol] + Choline [extracellular space] → ADP [cytosol] + Choline [cytosol] + H+ [cytosol] + Phosphate [cytosol]
   Genes: WP_026748967.1 and WP_026748969.1

17. Cobalt transport via ABC system
   ATP [cytosol] + H2O [cytosol] + Co2+ [extracellular space] → ADP [cytosol] + Co2+ [cytosol] + H+ [cytosol] + Phosphate [cytosol]
   Genes: (WP_026748488.1 and WP_026748489.1) or (WP_026747489.1 and WP_026747490.1 and WP_026747491.1)

18. COAt
   CoA [extracellular space] ⇌ CoA [cytosol]

19. L-carnitine transport via ABC system
   ATP [cytosol] + H2O [cytosol] + L-Carnitine [extracellular space] → ADP [cytosol] + L-Carnitine [cytosol] + H+ [cytosol] + Phosphate [cytosol]
   Genes: WP_026748967.1 and WP_026748969.1

20. Copper export via ATPase, EC 3.6.3.4
   ATP [cytosol] + Cu2+ [cytosol] + H2O [cytosol] → ADP [cytosol] + H+ [cytosol] + Phosphate [cytosol] + Cu2+ [extracellular space]
   Genes: WP_026747632.1

21. D-alanine transport via proton symport
   D-Alanine [extracellular space] + H+ [extracellular space] ⇌ D-Alanine [cytosol] + H+ [cytosol]
   Genes: WP_026749161.1

22. Dodecanoate transport via proton symport
   Dodecanoate (n-C12:0) [periplasm] + H+ [periplasm] → Dodecanoate (n-C12:0) [cytosol] + H+ [cytosol]

23. Dextrin transport in via proton symport
   H+ [extracellular space] + Dextrin [extracellular space] → H+ [cytosol] + Dextrin [cytosol]

24. Dipeptide transport via ABC system  cgly
   ATP [cytosol] + H2O [cytosol] + Cys-Gly [extracellular space] → ADP [cytosol] + Cys-Gly [cytosol] + H+ [cytosol] + Phosphate [cytosol]
   Genes: WP_026747602.1 and WP_026747606.1 and WP_026747607.1 and WP_026747608.1

25. D-serine transport via proton symport
   H+ [extracellular space] + D-Serine [extracellular space] ⇌ H+ [cytosol] + D-Serine [cytosol]
   Genes: WP_026749161.1

26. Ethanolamine transport inout via proton symport
   Ethanolamine [extracellular space] + H+ [extracellular space] → Ethanolamine [cytosol] + H+ [cytosol]
   Genes: WP_026747533.1

27. Iron (II) transport via ABC system
   ATP [cytosol] + H2O [cytosol] + Fe2+ [extracellular space] → ADP [cytosol] + Fe2+ [cytosol] + H+ [cytosol] + Phosphate [cytosol]
   Genes: WP_026748483.1 or WP_026748535.1

28. Ferric iron uptake, plasma membrane
   Fe3+ [extracellular space] → Fe3+ [cytosol]
   Genes: WP_026748231.1 and WP_026748232.1 and WP_026748233.1

29. D-fructose transport via PEP:Pyr PTS
   Phosphoenolpyruvate [cytosol] + D-Fructose [extracellular space] → D-Fructose 1-phosphate [cytosol] + Pyruvate [cytosol]
   Genes: WP_026747677.1 or (WP_026747677.1 and WP_026749091.1 and WP_051354350.1)

30. D-glucosamine transport via PEP:Pyr PTS
   Phosphoenolpyruvate [cytosol] + D-Glucosamine [extracellular space] → D-Glucosamine 6-phosphate [cytosol] + Pyruvate [cytosol]
   Genes: WP_026748454.1 and WP_026748536.1 and WP_026748537.1 and WP_026748538.1 and WP_026749091.1

31. D-glucose transport via PEP:Pyr PTS
   Phosphoenolpyruvate [cytosol] + D-Glucose [extracellular space] → D-Glucose 6-phosphate [cytosol] + Pyruvate [cytosol]
   Genes: (WP_026747827.1 and WP_026749091.1 and WP_051354350.1) or (WP_026748454.1 and WP_026748536.1 and WP_026748537.1 and WP_026748538.1 and WP_026749091.1)

32. L-glutamine transport via ABC system, EC 3.6.3.21
   ATP [cytosol] + H2O [cytosol] + L-Glutamine [extracellular space] → ADP [cytosol] + L-Glutamine [cytosol] + H+ [cytosol] + Phosphate [cytosol]
   Genes: WP_026749431.1 and WP_026749432.1 and WP_026749433.1 and WP_026749434.1

33. L-glutamate transport via ABC system, EC 3.6.3.21
   ATP [cytosol] + H2O [cytosol] + L-Glutamate [extracellular space] → ADP [cytosol] + L-Glutamate [cytosol] + H+ [cytosol] + Phosphate [cytosol]
   Genes: WP_026747418.1 and WP_026749124.1

34. L glutamate transport via proton symport  reversible
   L-Glutamate [extracellular space] + H+ [extracellular space] ⇌ L-Glutamate [cytosol] + H+ [cytosol]
   Genes: WP_026749528.1

35. Na+/glutamate symport
   L-Glutamate [extracellular space] + Sodium [extracellular space] → L-Glutamate [cytosol] + Sodium [cytosol]
   Genes: WP_026749528.1

36. Glycine betaine transport via ABC system
   ATP [cytosol] + H2O [cytosol] + Glycine betaine [extracellular space] → ADP [cytosol] + Glycine betaine [cytosol] + H+ [cytosol] + Phosphate [cytosol]
   Genes: WP_026748967.1 and WP_026748969.1

37. Glycine betaine transport via proton symport, reversible
   Glycine betaine [extracellular space] + H+ [extracellular space] ⇌ Glycine betaine [cytosol] + H+ [cytosol]

38. Hexadecanoate transport via proton symport
   H+ [periplasm] + Hexadecanoate (n-C16:0) [periplasm] → H+ [cytosol] + Hexadecanoate (n-C16:0) [cytosol]

39. Hydroquinone transport inout via proton symport
   H+ [extracellular space] + Hydroquinone [extracellular space] ⇌ H+ [cytosol] + Hydroquinone [cytosol]

40. L-isoleucine transport via ABC system
   ATP [cytosol] + H2O [cytosol] + L-Isoleucine [extracellular space] → ADP [cytosol] + H+ [cytosol] + L-Isoleucine [cytosol] + Phosphate [cytosol]
   Genes: WP_021769782.1 and WP_026749623.1 and WP_026749625.1 and WP_026749626.1 and WP_026749627.1

41. Potassium transport via uniport (facilitated diffusion)
   Potassium [extracellular space] → Potassium [cytosol]
   Genes: WP_026747434.1

42. Lactose transport via PEP:Pyr PTS
   Phosphoenolpyruvate [cytosol] + Lactose [extracellular space] → Pyruvate [cytosol] + Lactose-6-phosphate [cytosol]
   Genes: WP_026747628.1 and WP_026747629.1

43. L-leucine transport via ABC system
   ATP [cytosol] + H2O [cytosol] + L-Leucine [extracellular space] → ADP [cytosol] + H+ [cytosol] + L-Leucine [cytosol] + Phosphate [cytosol]
   Genes: WP_021769782.1 and WP_026749623.1 and WP_026749625.1 and WP_026749626.1 and WP_026749627.1

44. Malate HNa lactate antiporter
   L-Lactate [cytosol] + Sodium [cytosol] + 2 H+ [extracellular space] + L-Malate [extracellular space] → 2 H+ [cytosol] + L-Malate [cytosol] + L-Lactate [extracellular space] + Sodium [extracellular space]

45. Maltose transport via ABC system, EC 3.6.3.19
   ATP [cytosol] + H2O [cytosol] + Maltose [extracellular space] → ADP [cytosol] + H+ [cytosol] + Maltose [cytosol] + Phosphate [cytosol]
   Genes: WP_026749074.1 and WP_026749075.1 and WP_026749076.1

46. Maltose transport via PEP:Pyr PTS
   Phosphoenolpyruvate [cytosol] + Maltose [extracellular space] → Maltose 6'-phosphate [cytosol] + Pyruvate [cytosol]
   Genes: WP_026747911.1 and WP_026749091.1 and WP_051354350.1

47. D-mannose transport via PEP:Pyr PTS
   Phosphoenolpyruvate [cytosol] + D-Mannose [extracellular space] → D-Mannose 6-phosphate [cytosol] + Pyruvate [cytosol]
   Genes: (WP_026749091.1 and WP_026749301.1 and WP_051354350.1) or (WP_026748454.1 and WP_026748536.1 and WP_026748537.1 and WP_026748538.1 and WP_026749091.1)

48. L-methionine transport via ABC system
   ATP [cytosol] + H2O [cytosol] + L-Methionine [extracellular space] → ADP [cytosol] + H+ [cytosol] + L-Methionine [cytosol] + Phosphate [cytosol]
   Genes: (WP_026747413.1 and WP_026747415.1 and WP_026747416.1) or (WP_026747414.1 and WP_026747415.1 and WP_026747416.1)

49. Magnesium transport via ABC system, EC 3.6.3.2
   ATP [cytosol] + H2O [cytosol] + Magnesium [extracellular space] → ADP [cytosol] + H+ [cytosol] + Magnesium [cytosol] + Phosphate [cytosol]
   Genes: WP_026747857.1

50. Magnesium transport in/out via permease (no H+)
   Magnesium [extracellular space] → Magnesium [cytosol]
   Genes: WP_026748411.1

51. Manganese transport via ABC system, EC 3.6.3.35
   ATP [cytosol] + H2O [cytosol] + Mn2+ [extracellular space] → ADP [cytosol] + H+ [cytosol] + Mn2+ [cytosol] + Phosphate [cytosol]
   Genes: (WP_026748987.1 and WP_026748988.1 and WP_084533623.1) or (WP_026748718.1 and WP_026748719.1 and WP_026748720.1 and WP_026748721.1)

52. Nickel transport via ABC system, EC 3.6.3.24
   ATP [cytosol] + H2O [cytosol] + Nickel [extracellular space] → ADP [cytosol] + H+ [cytosol] + Nickel [cytosol] + Phosphate [cytosol]

53. O-antigen unit (O5) translocase
   H+ [periplasm] + Undecaprenyl diphosphate galactose-rhamnose-mannose-abequose-acetyl [cytosol] → H+ [cytosol] + Undecaprenyl diphosphate galactose-rhamnose-mannose-abequose-acetyl [periplasm]

54. O-antigen unit (O5) translocase
   Undecaprenyl diphosphate galactose-rhamnose-mannose-abequose-acetyl [periplasm] → Undecaprenyl diphosphate galactose-rhamnose-mannose-abequose-acetyl [extracellular space]

55. Octadecanoate transport via proton symport
   H+ [periplasm] + Octadecanoate (n-C18:0) [periplasm] → H+ [cytosol] + Octadecanoate (n-C18:0) [cytosol]
   Genes: WP_026748684.1

56. Octadecenoate transport via proton symport
   H+ [periplasm] + Octadecenoate (n-C18:1) [periplasm] → H+ [cytosol] + Octadecenoate (n-C18:1) [cytosol]
   Genes: WP_026748684.1

57. Pdima translocase
   Phthiocerol dimycocerosate A (Mtb) [cytosol] → Phthiocerol dimycocerosate A (Mtb) [extracellular space]

58. Phosphate transport in/out via three Na+ symporter
   3 Sodium [extracellular space] + Phosphate [extracellular space] → 3 Sodium [cytosol] + Phosphate [cytosol]
   Genes: WP_026749110.1

59. L-proline transport via ABC system
   ATP [cytosol] + H2O [cytosol] + L-Proline [extracellular space] → ADP [cytosol] + H+ [cytosol] + Phosphate [cytosol] + L-Proline [cytosol]
   Genes: WP_026748967.1 and WP_026748969.1

60. Raffinose transport in via proton symport
   H+ [extracellular space] + Raffinose [extracellular space] → H+ [cytosol] + Raffinose [cytosol]

61. Salicin transport via PEP:Pyr PTS
   Phosphoenolpyruvate [cytosol] + Salicin [extracellular space] → Pyruvate [cytosol] + Salicin 6-phosphate [cytosol]

62. Sulfur diffusion
   Sulfur [extracellular space] ⇌ Sulfur [cytosol]
   Genes: none (spontaneous)

63. Sucrose transport via PEP:Pyr PTS
   Phosphoenolpyruvate [cytosol] + Sucrose [extracellular space] → Pyruvate [cytosol] + Sucrose 6-phosphate [cytosol]
   Genes: WP_026748014.1 or (WP_026749029.1 and WP_026749091.1 and WP_051354350.1)

64. Thiamine transport via ABC system
   ATP [cytosol] + H2O [cytosol] + Thiamin [extracellular space] → ADP [cytosol] + H+ [cytosol] + Phosphate [cytosol] + Thiamin [cytosol]

65. Trehalose transport via PEP:Pyr PTS, EC 2.7.1.69
   Phosphoenolpyruvate [cytosol] + Trehalose [extracellular space] → Pyruvate [cytosol] + Alpha,alpha'-Trehalose 6-phosphate [cytosol]
   Genes: (WP_026748462.1 and WP_026749091.1 and WP_051354350.1) or (WP_026748454.1 and WP_026748462.1 and WP_026748688.1 and WP_026749091.1)

66. Tetradecanoate transport via proton symport
   H+ [periplasm] + Tetradecanoate (n-C14:0) [periplasm] → H+ [cytosol] + Tetradecanoate (n-C14:0) [cytosol]

67. L-valine transport via ABC system
   ATP [cytosol] + H2O [cytosol] + L-Valine [extracellular space] → ADP [cytosol] + H+ [cytosol] + Phosphate [cytosol] + L-Valine [cytosol]
   Genes: WP_021769782.1 and WP_026749623.1 and WP_026749625.1 and WP_026749626.1 and WP_026749627.1

68. Nitrite transport in via proton symport, reversible
   H+ [extracellular space] + Nitrite [extracellular space] ⇌ H+ [cytosol] + Nitrite [cytosol]
   Genes: WP_026748965.1

69. Nitrite transport out via proton antiport
   Nitrite [cytosol] + H+ [extracellular space] → H+ [cytosol] + Nitrite [extracellular space]
   Genes: WP_026748965.1

70. Zinc transport out via antiport
   Zinc [cytosol] + H+ [extracellular space] + Potassium [extracellular space] → H+ [cytosol] + Potassium [cytosol] + Zinc [extracellular space]
   Genes: WP_026748334.1

71. Zinc transport via ABC system, EC 3.6.3.5
   ATP [cytosol] + H2O [cytosol] + Zinc [extracellular space] → ADP [cytosol] + H+ [cytosol] + Phosphate [cytosol] + Zinc [cytosol]
   Genes: WP_026748987.1 and WP_026748988.1 and WP_084533623.1

Genes: WP_026748454.1, WP_026748688.1, WP_026749091.1, WP_021769782.1, WP_026749623.1, WP_026749625.1, WP_026749626.1, WP_026749627.1, WP_026748473.1, WP_026749322.1, WP_026749409.1, WP_026748334.1, WP_026747918.1, WP_026749060.1, WP_026749508.1, WP_026748967.1, WP_026748969.1, WP_026748488.1, WP_026748489.1, WP_026747489.1, WP_026747490.1, WP_026747491.1, WP_026747632.1, WP_026749161.1, WP_026747602.1, WP_026747606.1, WP_026747607.1, WP_026747608.1, WP_026747533.1, WP_026748483.1, WP_026748535.1, WP_026748231.1, WP_026748232.1, WP_026748233.1, WP_026747677.1, WP_051354350.1, WP_026748536.1, WP_026748537.1, WP_026748538.1, WP_026747827.1, WP_026749431.1, WP_026749432.1, WP_026749433.1, WP_026749434.1, WP_026747418.1, WP_026749124.1, WP_026749528.1, WP_026747434.1, WP_026747628.1, WP_026747629.1, WP_026749074.1, WP_026749075.1, WP_026749076.1, WP_026747911.1, WP_026749301.1, WP_026747413.1, WP_026747415.1, WP_026747416.1, WP_026747414.1, WP_026747857.1, WP_026748411.1, WP_026748987.1, WP_026748988.1, WP_084533623.1, WP_026748718.1, WP_026748719.1, WP_026748720.1, WP_026748721.1, WP_026748965.1, WP_026748684.1, WP_026749110.1, WP_026748014.1, WP_026749029.1, WP_026748462.1

Subsystem: Transport